Tetrahydrobiopterin biosynthesis in Pteropus vampyrus

Class: Cofactor biosynthesis. Proteins placed by automatic annotation (unreviewed entries).

Other members. Genes: PTS (A0A6P3QP29)
